DNA damage response > nonhomologous end-joining (NHEJ) repair > KU-helicase-associated DNA exonuclease (WEX)
Asparagus officinalis, MapMan bin assignment (PLAZA 5.0)

Identifier: 14.4.2
Parent bin: DNA damage response > nonhomologous end-joining (NHEJ) repair

Genes assigned to this bin (1):
- evm.TU.AsparagusV1_04.292.V1.1
